One subsystem of Gut microbiome atlas model msp_1106, a genome-scale metabolic model of unclassified Prevotella (metagenomic species pangenome msp_1106): 19 reactions.
The model file names no subsystems; reactions are grouped by the subsystem or pathway that their identifiers have in BiGG, VMH, KEGG or MetaCyc, so a group may be only a fragment of its pathway.

reaction | equation | compartment | EC | gene rule | PMID
serine O-acetyltransferase | Acetyl-CoA + L-Serine → CoA + O-Acetyl-L-serine | cytosol | 2.3.1.30 | - | -
O3-Acetyl-L-serine acetate-lyase (adding hydrogen sulfide) | H2S + O-Acetyl-L-serine → Acetate + H+ + L-Cysteine | cytosol | 2.5.1.47, 2.5.1.65, 4.2.99.8 | - | -
L-Cysteine L-homocysteine-lyase (deaminating) | H2O + L-Cysteine → NH3 + Pyruvate + H2S | cytosol | 4.1.99.1, 4.4.1.1, 4.4.1.8 | - | -
L-Cystine Lysteine-lyase (deaminating) | H2O + L-Cystine ⇌ NH3 + Pyruvate + Thiocysteine | cytosol | 4.4.1.1, 4.4.1.8 | - | -
O-Acetyl-L-homoserine acetate-lyase (adding methanethiol) | H2S + O-Acetyl-L-homoserine → Acetate + H+ + Homocysteine | cytosol | 2.5.1.49, 4.2.99.8, 4.2.99.10 | - | -
5-Methyltetrahydrofolate:L-homocysteine S-methyltransferase | 5-Methyltetrahydrofolate + Homocysteine → L-Methionine + Tetrahydrofolate | cytosol | 2.1.1.13, 2.1.1.14 | - | -
ATP:L-methione S-adenosyltransferase | H2O + ATP + L-Methionine ⇌ Phosphate + PPi + S-Adenosyl-L-methionine | cytosol | 2.5.1.6 | - | -
S-Adenosyl-L-methionine:DNA (cytosine-5-)-methyltransferase | S-Adenosyl-L-methionine + DNA cytosine → S-Adenosyl-homocysteine + H+ + DNA 5-methylcytosine | cytosol | 2.1.1.37 | - | -
S-Adenosyl-L-homocysteine homocysteinylribohydrolase | H2O + S-Adenosyl-homocysteine ⇌ Adenine + S-Ribosylhomocysteine | cytosol | 3.2.2.9 | - | -
Methylthioadenosine methylthioribohydrolase | H2O + 5-Methylthioadenosine ⇌ Adenine + 5-Methylthio-D-ribose | cytosol | 3.2.2.16, 3.2.2.9 | - | -
L-Cysteine:oxygen oxidoreductase | O2 + L-Cysteine → H+ + 3-Sulfinoalanine | cytosol | 1.13.11.20 | - | -
L-Cysteine:2-oxoglutarate aminotransferase | 2-Oxoglutarate + L-Cysteine ⇌ L-Glutamate + Mercaptopyruvate | cytosol | 2.6.1.3, 2.6.1.1 | - | -
L-Cysteate:2-oxoglutarate aminotransferase | 2-Oxoglutarate + L-Cysteate ⇌ L-Glutamate + 3-Sulfopyruvate | cytosol | 2.6.1.1 | - | -
3-Sulfino-L-alanine:2-oxoglutarate aminotransferase | L-Glutamate + 3-Sulfinopyruvate → 2-Oxoglutarate + 3-Sulfinoalanine | cytosol | 2.6.1.1 | - | -
3-Mercaptolactate:NAD+ oxidoreductase | NADH + H+ + Mercaptopyruvate → NAD + 3-Mercaptolactate | cytosol | 1.1.1.27 | - | -
Acetyl-CoA:L-homoserine O-acetyltransferase | Acetyl-CoA + L-Homoserine → CoA + O-Acetyl-L-homoserine | cytosol | 2.3.1.31 | - | -
O-Acetyl-L-homoserine acetate-lyase (adding methanethiol) | H2S2O3 + O-Acetyl-L-homoserine + trdrd → Acetate + Sulfite + Homocysteine + trdox | cytosol | 2.5.1.49 | - | -
Succinyl-CoA:L-homoserine O-succinyltransferase | Succinyl-CoA + L-Homoserine → CoA + O-Succinyl-L-homoserine | cytosol | 2.3.1.46 | - | -
L-cysteate bisulfite-lyase (deaminating) | H2O + L-Cysteate → NH3 + Pyruvate + Sulfite | cytosol | 4.4.1.25 | - | -

Subsystem: Cysteine and methionine metabolism